Organism: Fusarium verticillioides 7600. Proteins placed by automatic annotation (unreviewed entries).

Sub-pathway: (S)-tetrahydrodipicolinate from L-aspartate
Step 2 of 4: aspartate-semialdehyde dehydrogenase (EC 1.2.1.11). Genes: FVEG_02169 (W7LUX4)
  L-aspartate 4-semialdehyde + phosphate + NADP(+) = 4-phospho-L-aspartate + NADPH + H(+) [RHEA:24284]

Sub-pathway: LL-2,6-diaminopimelate from (S)-tetrahydrodipicolinate (succinylase route)
Step 3 of 3: succinyl-diaminopimelate desuccinylase (EC 3.5.1.18). Genes: FVEG_12104 (W7N0R9)
  N-succinyl-(2S,6S)-2,6-diaminopimelate + H2O = (2S,6S)-2,6-diaminopimelate + succinate [RHEA:22608]

Pathway: L-lysine biosynthesis via DAP pathway (amino-acid biosynthesis) in Fusarium verticillioides 7600.
